Synthesis of DNA

Organism: Bos taurus
Source: Reactome R-BTA-69239; GO: DNA replication (GO:0006260)

Inferred computationally, by protein orthology, from the curated human pathway; names of forms and residue numbers follow that pathway's proteins.

Part of: S Phase; DNA Replication
Contains the pathways:
- DNA replication initiation (followed by: Switching of origins to a post-replicative state)
- Switching of origins to a post-replicative state (followed by: DNA strand elongation)
- DNA strand elongation

Members (sub-pathways included) (107): A0A3Q1LNF8, A0A3Q1M862, ADRM1, ANAPC1, ANAPC10, ANAPC11, ANAPC15, ANAPC16, ANAPC2, ANAPC4, ANAPC5, ANAPC7, CCNA1, CCNA2, CCNE1, CCNE2, CDC16, CDC23, CDC26, CDC27, CDC6, CDK2, CDT1, CUL1, DNA2, FEN1, FZR1, GINS1, GINS2, GINS3, GINS4, GMNN, LIG1, MCM2, MCM3, MCM4, MCM5, MCM6, MCM7, MCM8, ORC1, ORC2, ORC3, ORC4, ORC5, ORC6, PCNA, POLA1, POLA2, POLD1, POLD2, POLD3, POLD4, POLE, POLE2, POLE3, POLE4, PRIM1, PRIM2, PSMA1, PSMA2, PSMA3, PSMA4, PSMA5, PSMA6, PSMA7, PSMB1, PSMB2, PSMB3, PSMB4, PSMB5, PSMB6, PSMB7, PSMC1, PSMC2, PSMC3, PSMC4, PSMC5, PSMC6, PSMD1, PSMD11, PSMD12, PSMD13, PSMD14, PSMD2, PSMD3, PSMD6, PSMD7, PSMD8, RFC1, RFC2, RFC3, RFC4, RFC5, RPA1, RPA2, RPA3, RPS27A, SKP1, SKP2, UBA52, UBB, UBC, UBE2C, UBE2D1, UBE2E1, UBE2S